A KEGG organism pathway
Organism: Methylomonas methanica (Prokaryotes > Bacteria > other Gammaproteobacteria > Methylomonas)
Derived from the reference map by orthology, which does not show that the pathway is active here.

Interactions and regulation (reference wiring, genes placed by orthology)
  Key: -> activation, -| inhibition, => induced expression, =| repressed expression, --- binding, -+- dissociation, ..> indirect effect, -/- lost interaction, ... state change.
  Metme_0106 [acrA] group (Metme_0106 [acrA], Metme_0166 [acrA], Metme_1662 [acrA], Metme_1887 [acrA], Metme_3496 [acrA]) --- Metme_0105 [acrB] group (Metme_0105 [acrB], Metme_0167 [acrB], Metme_1661 [acrB], Metme_1888 [acrB], Metme_3495 [acrB])
  the complex of Metme_0106 [acrA] group + Metme_0105 [acrB] group --- Metme_0632 [tolC]/Metme_2076 [tolC]/Metme_3497 [tolC]
  Metme_2639 [lpxA]/Metme_3961 [lpxA] -> KDO2-lipid A

Genes
  Metme_0538: hypothetical protein [K06079]
  Metme_2589: cell wall hydrolase/autolysin [K01448; EC 3.5.1.28]
  Metme_0380: ErfK/YbiS/YcfS/YnhG family protein [K19236]
  Metme_3332: ErfK/YbiS/YcfS/YnhG family protein [K19236]
  Metme_2789: protease Do [K04771; EC 3.4.21.107]
  Metme_0149: DSBA oxidoreductase [K03673; EC 1.8.4.15]
  Metme_0106: efflux transporter, RND family, MFP subunit [K03585]
  Metme_0166: efflux transporter, RND family, MFP subunit [K03585]
  Metme_1662: efflux transporter, RND family, MFP subunit [K03585]
  Metme_1887: efflux transporter, RND family, MFP subunit [K03585]
  Metme_3496: efflux transporter, RND family, MFP subunit [K03585]
  Metme_0105: transporter, hydrophobe/amphiphile efflux-1 (HAE1) family [K18138]
  Metme_0167: acriflavin resistance protein [K18138]
  Metme_1661: acriflavin resistance protein [K18138]
  Metme_1888: acriflavin resistance protein [K18138]
  Metme_3495: acriflavin resistance protein [K18138]
  Metme_0632: type I secretion outer membrane protein, TolC family [K12340]
  Metme_2076: outer membrane efflux protein [K12340]
  Metme_3497: outer membrane efflux protein [K12340]
  Metme_2639: Acyl-(acyl-carrier-protein)--UDP-N-acetylglucosamine O-acyltransferase [K00677; EC 2.3.1.129]
  Metme_3961: acyl-(acyl-carrier-protein)--UDP-N-acetylglucosamine O-acyltransferase [K00677; EC 2.3.1.129]

This pathway is Cationic antimicrobial peptide (CAMP) resistance - Methylomonas methanica.
KEGG pathway mmt01503
Class: Human Diseases > Drug resistance: antimicrobial
